# Protein export - Fusobacterium nucleatum subsp. nucleatum ATCC 25586
KEGG pathway fnu03060
Organism: Fusobacterium nucleatum subsp. nucleatum ATCC 25586 (Prokaryotes > Bacteria > Fusobacteriota > Fusobacterium)
Projected from a reference pathway through KEGG orthologs, so not all of it need apply to this organism.
Class: Genetic Information Processing > Folding, sorting and degradation

Genes
FN1624: Protein translocase subunit secY [K03076]
FN2042: Protein translocase subunit SecE [K03073]
FN0538: Protein translocase subunit secG [K03075]
FN0699: Protein translocase subunit secD [K03072]
FN0700: Protein translocase subunit secF [K03074]
FN1335: Protein translocase subunit YajC [K03210]
FN0004: Inner membrane protein [K03217]
FN1718: Protein translocase subunit secA [K03070; EC 7.4.2.8]
FN1393: Signal recognition particle, subunit FFH/SRP54 [K03106; EC 3.6.5.4]
FN1074: Signal recognition particle receptor FtsY [K03110]
FN1537: Arsenical pump-driving ATPase [K01551; EC 7.3.2.7, 7.3.-.-]
FN1538: Arsenical pump-driving ATPase [K01551; EC 7.3.2.7, 7.3.-.-]
FN0370: Signal peptidase I [K03100; EC 3.4.21.89]
FN0068: Lipoprotein signal peptidase [K03101; EC 3.4.23.36]
